Terpenoid backbone biosynthesis - Actinomadura parvosata subsp. kistnae
KEGG pathway noa00900
Organism: Actinomadura parvosata subsp. kistnae (Prokaryotes > Bacteria > Actinomycetota > Nonomuraea)
The steps and any description are KEGG's general ones. This genome's genes are matched to them by orthology.
Only part of this genome's gene assignments is listed here.
Class: Metabolism > Metabolism of terpenoids and polyketides

Terpenoids, also known as isoprenoids, are a large class of natural products consisting of isoprene (C5) units. There are two biosynthetic pathways, the mevalonate pathway and the non-mevalonate pathway or the MEP/DOXP pathway, for the terpenoid building blocks: isopentenyl diphosphate (IPP) and dimethylallyl diphosphate (DMAPP). The action of prenyltransferases then generates higher-order building blocks: geranyl diphosphate (GPP), farsenyl diphosphate (FPP), and geranylgeranyl diphosphate (GGPP), which are the precursors of monoterpenoids (C10), sesquiterpenoids (C15), and diterpenoids (C20), respectively. Condensation of these building blocks gives rise to the precursors of sterols (C30) and carotenoids (C40). The MEP/DOXP pathway is absent in higher animals and fungi, but in green plants the MEP/DOXP and mevalonate pathways co-exist in separate cellular compartments. The MEP/DOXP pathway, operating in the plastids, is responsible for the formation of essential oil monoterpenes and linalyl acetate, some sesquiterpenes, diterpenes, and carotenoids and phytol. The mevalonate pathway, operating in the cytosol, gives rise to triterpenes, sterols, and most sesquiterpenes.

C10-C20 isoprenoid biosynthesis, bacteria (module M00364, complete in this genome):
1. Dimethylallyl diphosphate + Isopentenyl diphosphate => Geranyl diphosphate. Dimethylallyl diphosphate + Isopentenyl diphosphate <=> Diphosphate + Geranyl diphosphate (R01658, EC 2.5.1.1). Catalysed by geranylgeranyl diphosphate synthase, type I: BKM31_02770, BKM31_19225, BKM31_28540, BKM31_47445.
2. Geranyl diphosphate + Isopentenyl diphosphate => trans,trans-Farnesyl diphosphate. Geranyl diphosphate + Isopentenyl diphosphate <=> Diphosphate + trans,trans-Farnesyl diphosphate (R02003, EC 2.5.1.10). Catalysed by geranylgeranyl diphosphate synthase, type I: BKM31_02770, BKM31_19225, BKM31_28540, BKM31_47445.
3. trans,trans-Farnesyl diphosphate + Isopentenyl diphosphate => Geranylgeranyl diphosphate. trans,trans-Farnesyl diphosphate + Isopentenyl diphosphate <=> Diphosphate + Geranylgeranyl diphosphate (R02061, EC 2.5.1.29). Catalysed by geranylgeranyl diphosphate synthase, type I: BKM31_02770, BKM31_19225, BKM31_28540, BKM31_47445.

C5 isoprenoid biosynthesis, non-mevalonate pathway (module M00096, partly present):
1. D-Glyceraldehyde 3-phosphate + Pyruvate <=> 1-Deoxy-D-xylulose 5-phosphate. Pyruvate + D-Glyceraldehyde 3-phosphate <=> 1-Deoxy-D-xylulose 5-phosphate + CO2 (R05636, EC 2.2.1.7). Catalysed by 1-deoxy-D-xylulose-5-phosphate synthase: BKM31_01025, BKM31_47450.
2. 1-Deoxy-D-xylulose 5-phosphate => 2-C-Methyl-D-erythritol 4-phosphate. 2-C-Methyl-D-erythritol 4-phosphate + NADP+ <=> 1-Deoxy-D-xylulose 5-phosphate + NADPH + H+ (R05688, EC 1.1.1.267). Catalysed by 1-deoxy-D-xylulose-5-phosphate reductoisomerase: BKM31_34955.
3. 2-C-Methyl-D-erythritol 4-phosphate => 4-(Cytidine 5'-diphospho)-2-C-methyl-D-erythritol. Reaction R05633.
4. 4-(Cytidine 5'-diphospho)-2-C-methyl-D-erythritol => 2-Phospho-4-(cytidine 5'-diphospho)-2-C-methyl-D-erythritol. 4-(Cytidine 5'-diphospho)-2-C-methyl-D-erythritol + ATP <=> 2-Phospho-4-(cytidine 5'-diphospho)-2-C-methyl-D-erythritol + ADP (R05634, EC 2.7.1.148). Catalysed by 4-diphosphocytidyl-2-C-methyl-D-erythritol kinase: BKM31_50780.
5. 2-Phospho-4-(cytidine 5'-diphospho)-2-C-methyl-D-erythritol => 2-C-Methyl-D-erythritol 2,4-cyclodiphosphate. 2-Phospho-4-(cytidine 5'-diphospho)-2-C-methyl-D-erythritol <=> 2-C-Methyl-D-erythritol 2,4-cyclodiphosphate + CMP (R05637, EC 4.6.1.12). Catalysed by 2-C-methyl-D-erythritol 2,4-cyclodiphosphate synthase: BKM31_41140.
6. 2-C-Methyl-D-erythritol 2,4-cyclodiphosphate => 1-Hydroxy-2-methyl-2-butenyl 4-diphosphate. 2-C-Methyl-D-erythritol 2,4-cyclodiphosphate + 2 Reduced ferredoxin <=> 1-Hydroxy-2-methyl-2-butenyl 4-diphosphate + H2O + 2 Oxidized ferredoxin (R08689, EC 1.17.7.1). Catalysed by (E)-4-hydroxy-3-methylbut-2-enyl-diphosphate synthase: BKM31_34950. Alternatively: 1-Hydroxy-2-methyl-2-butenyl 4-diphosphate + H2O + Oxidized flavodoxin <=> 2-C-Methyl-D-erythritol 2,4-cyclodiphosphate + Reduced flavodoxin (R10859, EC 1.17.7.3). Catalysed by (E)-4-hydroxy-3-methylbut-2-enyl-diphosphate synthase: BKM31_34950.
7. 1-Hydroxy-2-methyl-2-butenyl 4-diphosphate => Isopentenyl diphosphate. 1-Hydroxy-2-methyl-2-butenyl 4-diphosphate + 2 Reduced ferredoxin + 2 H+ <=> Isopentenyl diphosphate + 2 Oxidized ferredoxin + H2O (R05884, EC 1.17.7.4). Catalysed by 4-hydroxy-3-methylbut-2-en-1-yl diphosphate reductase: BKM31_47440, BKM31_51435.
8. Isopentenyl diphosphate <=> Dimethylallyl diphosphate (R01123, EC 5.3.3.2). Catalysed by isopentenyl-diphosphate Delta-isomerase: BKM31_46125.

Further reactions:
- Acetyl-CoA <=> Acetoacetyl-CoA. 2 Acetyl-CoA <=> CoA + Acetoacetyl-CoA (R00238, EC 2.3.1.9). Catalysed by acetyl-CoA C-acetyltransferase: BKM31_15275, BKM31_34370, BKM31_36330, BKM31_38175, BKM31_40850, BKM31_51045, BKM31_52640, BKM31_52885.
- Geranyl diphosphate + Isopentenyl diphosphate => 2-cis,6-trans-Farnesyl diphosphate. Geranyl diphosphate + Isopentenyl diphosphate <=> 2-cis,6-trans-Farnesyl diphosphate + Diphosphate (R08528, EC 2.5.1.68). Catalysed by short-chain Z-isoprenyl diphosphate synthase: BKM31_10045, BKM31_51260.
- 2-cis,6-trans-Farnesyl diphosphate => trans,polycis-Polyprenyl diphosphate. 2-cis,6-trans-Farnesyl diphosphate + n Isopentenyl diphosphate <=> n Diphosphate + trans,polycis-Polyprenyl diphosphate (R09731, EC 2.5.1.88). Catalysed by trans,polycis-polyprenyl diphosphate synthase: BKM31_32885.
- 1-Hydroxy-2-methyl-2-butenyl 4-diphosphate => Dimethylallyl diphosphate. Dimethylallyl diphosphate + 2 Oxidized ferredoxin + H2O <=> 1-Hydroxy-2-methyl-2-butenyl 4-diphosphate + 2 Reduced ferredoxin + 2 H+ (R08210, EC 1.17.7.4). Catalysed by 4-hydroxy-3-methylbut-2-en-1-yl diphosphate reductase: BKM31_47440, BKM31_51435.

Modules complete in this genome:
- C10-C20 isoprenoid biosynthesis, bacteria (M00364)
- C10-C20 isoprenoid biosynthesis, archaea (M00365)
